Organism: Solanum tuberosum
Source: MapMan bin assignment (Mercator4 v7, UniTato)

Genes assigned to this bin (1):
- Soltu.DM.08G029780

MapMan bin: Protein modification > lipidation > glycophosphatidylinositol (GPI) anchor addition > GPI pre-assembly > GPI N-acetylglucosamine transferase complex > component *(PIG-A)
Identifier: 18.3.1.1.1.1
Parent bin: Protein modification > lipidation > glycophosphatidylinositol (GPI) anchor addition > GPI pre-assembly > GPI N-acetylglucosamine transferase complex
